A KEGG organism pathway
Organism: Spiribacter salinus (Prokaryotes > Bacteria > other Gammaproteobacteria > Spiribacter)
Projected from a reference pathway through KEGG orthologs, so not all of it need apply to this organism.

Reactions:
* 3-Oxohexanoyl-CoA <=> Butanoyl-CoA + Acetyl-CoA. Acetyl-CoA + Butanoyl-CoA <=> CoA + 3-Oxohexanoyl-CoA (R01177, EC 2.3.1.9). Catalysed by acetyl-CoA C-acetyltransferase: SPISAL_02135.
* Acetoacetyl-CoA <=> Acetyl-CoA. 2 Acetyl-CoA <=> CoA + Acetoacetyl-CoA (R00238, EC 2.3.1.9). Catalysed by acetyl-CoA C-acetyltransferase: SPISAL_02135.
* Hexadecanoic acid <=> Palmitoyl-CoA. ATP + Hexadecanoic acid + CoA <=> AMP + Palmitoyl-CoA + Diphosphate (R01280, EC 6.2.1.3). Catalysed by long-chain-fatty-acid---CoA ligase: SPISAL_07315.
* Primary alcohol <=> Aldehyde. Primary alcohol + NAD+ <=> Aldehyde + NADH + H+ (R00623, EC 1.1.1.1). Catalysed by S-(hydroxymethyl)glutathione dehydrogenase / alcohol dehydrogenase: SPISAL_05170.
* Aldehyde <=> Fatty acid. Aldehyde + NAD+ + H2O <=> Fatty acid + NADH + H+ (R00631, EC 1.2.1.3). Catalysed by aldehyde dehydrogenase (NAD+): SPISAL_05365.

This pathway is Fatty acid degradation - Spiribacter salinus.
KEGG pathway ssal00071
Class: Metabolism > Lipid metabolism

Modules complete in this genome:
* beta-Oxidation, acyl-CoA synthesis (M00086)
